# Chromatin organisation > DNA methylation > RNA-directed DNA methylation (RdDM) pathway > RDR2-polymerase accessory protein (CLSY1/2)

Organism: Secale cereale
Source: MapMan bin assignment (PLAZA 5.0)

Genes assigned to this bin (1):
- GWHGASIY006185

Identifier: 12.5.1.10
Parent bin: Chromatin organisation > DNA methylation > RNA-directed DNA methylation (RdDM) pathway
